MAP kinase activation

Organism: Sus scrofa
Source: Reactome R-SSC-450294; GO: stress-activated MAPK cascade (GO:0051403)

Inferred computationally, by protein orthology, from the curated human pathway; names of forms and residue numbers follow that pathway's proteins.

Part of: MyD88 cascade initiated on plasma membrane; Toll Like Receptor 3 (TLR3) Cascade; TRAF6 mediated induction of NFkB and MAP kinases upon TLR7/8 or 9 activation; MyD88:MAL(TIRAP) cascade initiated on plasma membrane; TRIF (TICAM1)-mediated TLR4 signaling; Interleukin-17 signaling
Sub-pathways:
- MAPK targets/ Nuclear events mediated by MAP kinases
- activated TAK1 mediates p38 MAPK activation
- MAP3K8 (TPL2)-dependent MAPK1/3 activation
- JNK (c-Jun kinases) phosphorylation and activation mediated by activated human TAK1

Evidence (PubMed): 11242034, 11861597, 19196711, 17637696

Genes (sub-pathways included) (50): A0A5G2QZC6, ATF1, ATF2, CHUK, CREB1, DUSP3, DUSP4, DUSP6, DUSP7, FOS, IKBKB, IKBKG, IRAK1, IRAK2, JUN, MAP2K3, MAP2K4, MAP2K6, MAP3K7, MAP3K8, MAPK1, MAPK10, MAPK11, MAPK14, MAPK3, MAPK7, MAPK8, MAPK9, MAPKAPK2, MAPKAPK3, NFKB1, PPP2CA, PPP2CB, PPP2R1A, PPP2R1B, PPP2R5D, RIPK2, RPS27A, RPS6KA1, RPS6KA2, RPS6KA5, TAB1, TAB2, TAB3, TNIP2, TRAF6, UBA52, UBC, UBE2V1, VRK3